Organism: Oryza sativa ssp. indica
Source: MapMan bin assignment (PLAZA 5.0)

Large subunit (1):
OsR498G0510346900.01

Small subunit (2):
OsR498G0102771100.01, OsR498G0509577500.01

MapMan bin: RNA biosynthesis > RNA polymerase II-dependent transcription > transcription initiation > TFIIa basal transcription factor heterodimer
Identifier: 15.3.3.1
Parent bin: RNA biosynthesis > RNA polymerase II-dependent transcription > transcription initiation
Child terms with annotated genes: RNA biosynthesis > RNA polymerase II-dependent transcription > transcription initiation > TFIIa basal transcription factor heterodimer > large subunit (1); RNA biosynthesis > RNA polymerase II-dependent transcription > transcription initiation > TFIIa basal transcription factor heterodimer > small subunit (2)
